Organism: Nicotiana sylvestris
Source: PlantRegMap

Genes with the motif in their promoter (601):
LOC104231497 LOC104217886 LOC104240238 LOC104247918 LOC104227848 LOC104211133 LOC104244086 LOC104243019 LOC104222312 LOC104222203 LOC104213140 LOC104241053 LOC104238021 LOC104231418 LOC104224960 LOC104232694 LOC104236385 LOC104222254 LOC104231283 LOC104239969 LOC104247213 LOC104210343 LOC104220131 LOC104240025 LOC104231602
LOC104248198 LOC104210590 LOC104240215 LOC104221109 LOC104238164 LOC104245161 LOC104220175 LOC104234500 LOC104225302 LOC104226125 LOC104234894 LOC104214662 LOC104230754 LOC104214358 LOC104243438 LOC104214221 LOC104212306 LOC104211815 LOC104219028 TRNAM-CAU LOC104242498 LOC104211873 LOC104232177 LOC104242488 LOC104213521
LOC104245152 LOC104241108 LOC104231626 LOC104233887 LOC104216235 LOC104212859 LOC104232700 LOC104233677 LOC104218925 LOC104247706 LOC104229550 LOC104213207 LOC104210359 LOC104229882 LOC104248484 LOC104224042 LOC104243210 LOC104237278 LOC104239031 LOC104222519 LOC104223359 LOC104214366 LOC104241916 LOC104213287 LOC104210214
LOC104244167 LOC104211496 LOC104242218 LOC104212523 LOC104210404 LOC104244716 LOC104211768 LOC104214508 LOC104215502 LOC104235418 LOC104210340 LOC104243066 LOC104210016 LOC104227342 LOC104218593 LOC104223908 LOC104231437 LOC104227926 LOC104242247 LOC104211077 LOC104247281 LOC104231009 LOC104228501 LOC104248661 LOC104236511
LOC104210004 LOC104234048 LOC104210470 LOC104244720 LOC104246492 LOC104220632 LOC104232859 TRNAF-GAA LOC104224829 LOC104221615 LOC104218567 LOC104217305 LOC104232957 LOC104227065 LOC104232925 LOC104248110 LOC104246528 LOC104225450 LOC104228178 LOC104211581 LOC104223075 LOC104225680 LOC104238890 LOC104240481 LOC104216839
LOC104226222 LOC104246112 LOC104220230 LOC104219194 LOC104248610 LOC104214115 LOC104210301 LOC104223825 LOC104230464 LOC104241173 LOC104243371 LOC104217472 LOC104231701 LOC104213557 LOC104230444 LOC104237801 LOC104215553 LOC104233531 LOC104214483 LOC104234877 LOC104218484 LOC104239433 LOC104226635 LOC104221382 LOC104243482
LOC104236336 LOC104233661 LOC104220298 LOC104213377 LOC104219319 LOC104221525 LOC104212870 LOC104217251 LOC104229749 LOC104228511 LOC104231171 LOC104233087 LOC104225892 LOC104248057 LOC104221745 LOC104228492 LOC104235343 LOC104221527 LOC104216288 LOC104243498 LOC104221212 LOC104236462 LOC104230648 LOC104222868 LOC104212105
LOC104229739 LOC104211875 LOC104241900 LOC104215404 LOC104213278 LOC104246684 LOC104221569 LOC104218146 LOC104220113 LOC104221188 LOC104237105 LOC104209983 LOC104216751 LOC104230318 LOC104238848 LOC104245784 LOC104243233 LOC104233215 LOC104226506 LOC104238747 LOC104239209 LOC104249482 LOC104236521 LOC104242903 LOC104226821
LOC104232877 LOC104243869 LOC104214538 LOC104219877 LOC104214027 LOC104217699 LOC104242796 LOC104239866 LOC104250057 LOC104231150 LOC104241385 LOC104241509 LOC104210487 LOC104226065 LOC104242570 LOC104214589 LOC104211553 LOC104222062 LOC104243435 LOC104229727 LOC104211830 LOC104231592 LOC104228072 LOC104225955 LOC104217681
LOC104235638 LOC104238230 LOC104226398 LOC104228013 TRNAR-ACG LOC104248064 LOC104227577 LOC104241386 LOC104211580 LOC104225499 LOC104249834 LOC104229401 LOC104240726 LOC104220713 LOC104234478 LOC104228317 LOC104220503 LOC104226949 LOC104229707 LOC104239891 LOC104250101 LOC104211867 LOC104245555 LOC104210034 LOC104218357
LOC104248899 TRNAN-GUU LOC104223084 LOC104247478 LOC104238357 LOC104236877 LOC104215570 LOC104237331 LOC104247322 LOC104247752 LOC104240622 LOC104217568 LOC104216202 LOC104249634 rps12 LOC104243907 LOC104234172 LOC104228043 LOC104214469 LOC104230205 LOC104211226 LOC104245271 LOC104235492 LOC104213378 LOC104232392
LOC104246473 LOC104241256 TRNAW-CCA LOC104218580 LOC104245574 LOC104242856 LOC104234990 LOC104243293 LOC104211567 LOC104229964 LOC104230259 LOC104243345 LOC104237290 LOC104233379 LOC104226935 LOC104234900 LOC104227238 LOC104213163 LOC104218237 LOC104240258 LOC104216522 LOC104246893 LOC104229017 LOC104245316 LOC104219985
LOC104223814 LOC104238943 LOC104242550 LOC104230086 LOC104215162 LOC104224349 LOC104210698 LOC104231426 LOC104220979 LOC104248841 LOC104212321 LOC104236766 LOC104226273 LOC104228925 LOC104240128 LOC104244179 LOC104232618 LOC104210168 LOC104241846 LOC104238334 LOC104231225 LOC104217168 LOC104225416 LOC104225842 LOC104211400
LOC104235973 LOC104224919 LOC104228840 LOC104247598 LOC104231700 LOC104249005 LOC104234162 LOC104246246 LOC104237539 LOC104216380 LOC104224676 LOC104249209 LOC104210425 LOC104238306 LOC104245449 LOC104242496 LOC104219886 LOC104239553 LOC104237844 LOC104220455 LOC104217672 LOC104240491 LOC104213893 LOC104231652 LOC104249207
LOC104211269 LOC104234915 LOC104244688 LOC104228453 LOC104227597 LOC104217327 LOC104216377 LOC104244584 LOC104218684 LOC104234533 LOC104245928 LOC104210226 TRNAV-UAC LOC104245942 LOC104248574 LOC104234682 LOC104239691 LOC104249291 LOC104214317 LOC104236870 LOC104224925 LOC104235473 LOC104244255 LOC104237499 LOC104215885
LOC104226221 LOC104246586 LOC104237729 LOC104225350 LOC104236535 LOC104234724 LOC104218681 LOC104234942 LOC104234224 LOC104226060 LOC104219617 LOC104224010 LOC104229674 LOC104225707 LOC104238730 LOC104217463 LOC104227417 LOC104211726 LOC104224257 LOC104243973 LOC104219431 LOC104248392 LOC104247655 LOC104242124 LOC104237680
LOC104241690 LOC104229923 LOC104248908 LOC104228695 LOC104239837 LOC104220055 LOC104211582 LOC104237957 LOC104222727 LOC104248063 LOC104214739 TRNAY-GUA LOC104225686 LOC104248161 LOC104222548 LOC104229355 LOC104240350 LOC104246471 LOC104212931 LOC104244926 LOC104236231 LOC104212631 LOC104238556 LOC104236796 LOC104229315
LOC104243157 LOC104227746 LOC104212410 LOC104210441 LOC104235405 LOC104247710 LOC104227155 LOC104249547 LOC104243634 LOC104221751 LOC104211780 LOC104210280 LOC104214132 LOC104211835 LOC104211115 LOC104242208 LOC104233091 LOC104237848 LOC104223503 LOC104231997 LOC104214246 LOC104210142 LOC104226647 LOC104242408 LOC104220282
LOC104235306 LOC104240564 LOC104214807 LOC104219966 LOC104221871 LOC104218030 TRNAR-UCU LOC104217648 LOC104225046 LOC104246135 LOC104219218 LOC104222057 LOC104227369 LOC104222642 LOC104218548 LOC104236334 LOC104244654 LOC104220038 LOC104232598 LOC104212007 LOC104240451 LOC104233936 LOC104220321 LOC104235727 LOC104217948
LOC104228415 LOC104219060 LOC104224751 LOC104245183 LOC104229883 LOC104242917 LOC104210131 LOC104235238 LOC104213917 LOC104218714 LOC104216964 LOC104227725 LOC104211516 LOC104239181 LOC104248762 LOC104214808 LOC104210204 LOC104215815 LOC104224156 LOC104239858 LOC104225372 LOC104210731 LOC104237220 LOC104242756 LOC104226409
LOC104222860 LOC104243339 LOC104241373 TRNAL-UAG LOC104210224 LOC104213286 LOC104236703 LOC104238753 LOC104221644 LOC104223703 LOC104247519 LOC104232203 LOC104240702 LOC104218213 LOC104232333 LOC104232250 LOC104228834 LOC104232737 LOC104218888 LOC104232260 LOC104246759 LOC104220521 LOC104241550 LOC104217255 LOC104242754
LOC104227150 LOC104240007 LOC104240989 LOC104237580 atpF LOC104216020 LOC104216701 LOC104240527 LOC104242875 LOC104214203 LOC104247576 LOC104246326 LOC104215065 LOC104248227 LOC104244044 LOC104216014 LOC104220183 LOC104240479 LOC104217394 LOC104220904 LOC104228041 LOC104211041 LOC104210973 LOC104218177 LOC104241022
LOC104249526 LOC104213436 LOC104212057 TRNAL-CAA LOC104236505 LOC104212185 LOC104219550 LOC104245027 LOC104211298 LOC104216376 LOC104245560 LOC104236199 LOC104215604 LOC104242259 LOC104242814 LOC104227751 LOC104217483 LOC104216517 LOC104224643 LOC104220190 LOC104214001 LOC104234480 LOC104242533 LOC104247459 LOC104228462
LOC104234040 LOC104210756 LOC104213368 LOC104246313 LOC104215275 LOC104247448 LOC104230781 LOC104242688 LOC104237638 LOC104220694 LOC104213968 LOC104236794 LOC104219449 LOC104234582 LOC104234916 LOC104236138 LOC104219216 LOC104232779 LOC104227767 LOC104226064 LOC104238565 LOC104240788 LOC104249907 LOC104228144 LOC104210067
LOC104219987

Regulon: LOC104223462 targets
